Pathway: Glycine, serine and threonine metabolism - Tremella mesenterica
KEGG pathway tms00260
Organism: Tremella mesenterica (Eukaryotes > Fungi > Basidiomycetes > Tremellomycetes)
Derived from the reference map by orthology, which does not show that the pathway is active here.
Class: Metabolism > Amino acid metabolism

[Threonine biosynthesis, aspartate => homoserine => threonine (module M00018, complete in this genome)]
1. L-Aspartate => 4-Phospho-L-aspartate. ATP + L-Aspartate <=> ADP + 4-Phospho-L-aspartate (R00480, EC 2.7.2.4). Catalysed by aspartate kinase: TREMEDRAFT_72619.
2. 4-Phospho-L-aspartate => L-Aspartate 4-semialdehyde. L-Aspartate 4-semialdehyde + Orthophosphate + NADP+ <=> 4-Phospho-L-aspartate + NADPH + H+ (R02291, EC 1.2.1.11). Catalysed by aspartate-semialdehyde dehydrogenase: TREMEDRAFT_40223.
3. L-Aspartate 4-semialdehyde <=> L-Homoserine. L-Homoserine + NAD+ <=> L-Aspartate 4-semialdehyde + NADH + H+ (R01773, EC 1.1.1.3). Catalysed by homoserine dehydrogenase: TREMEDRAFT_37511. Alternatively: L-Homoserine + NADP+ <=> L-Aspartate 4-semialdehyde + NADPH + H+ (R01775, EC 1.1.1.3). Catalysed by homoserine dehydrogenase: TREMEDRAFT_37511.
4. L-Homoserine => O-Phospho-L-homoserine. ATP + L-Homoserine <=> ADP + O-Phospho-L-homoserine (R01771, EC 2.7.1.39). Catalysed by homoserine kinase: TREMEDRAFT_72180.
5. O-Phospho-L-homoserine => L-Threonine. O-Phospho-L-homoserine + H2O <=> L-Threonine + Orthophosphate (R01466, EC 4.2.3.1). Catalysed by threonine synthase: TREMEDRAFT_39077.

[Glycine cleavage system (module M00621, complete in this genome)]
1. Glycine + Lipoylprotein <=> [Protein]-S8-aminomethyldihydrolipoyllysine + CO2 (R03425, EC 1.4.4.2). Catalysed by glycine cleavage system P protein (glycine dehydrogenase): TREMEDRAFT_72391.
2. [Protein]-S8-aminomethyldihydrolipoyllysine + Tetrahydrofolate <=> Dihydrolipoylprotein + 5,10-Methylenetetrahydrofolate + Ammonia (R04125, EC 2.1.2.10). Catalysed by glycine cleavage system T protein (aminomethyltransferase): TREMEDRAFT_70618.
3. Dihydrolipoylprotein => Lipoylprotein. Dihydrolipoylprotein + NAD+ <=> Lipoylprotein + NADH + H+ (R03815, EC 1.8.1.4). Catalysed by dihydrolipoyl dehydrogenase: TREMEDRAFT_39666.
4. From the substrate of step 2: Glycine + Tetrahydrofolate => Ammonia + 5,10-Methylenetetrahydrofolate. Glycine + Tetrahydrofolate + NAD+ <=> 5,10-Methylenetetrahydrofolate + Ammonia + CO2 + NADH + H+ (R01221, EC 1.4.1.27). Catalysed by glycine cleavage system P protein (glycine dehydrogenase): TREMEDRAFT_72391; dihydrolipoyl dehydrogenase: TREMEDRAFT_39666; glycine cleavage system T protein (aminomethyltransferase): TREMEDRAFT_70618; glycine cleavage system H protein: TREMEDRAFT_33439.

[Cysteine biosynthesis, homocysteine + serine => cysteine (module M00338, complete in this genome)]
1. L-Serine + L-Homocysteine => L-Cystathionine. L-Serine + L-Homocysteine <=> L-Cystathionine + H2O (R01290, EC 4.2.1.22). Catalysed by cystathionine beta-synthase: TREMEDRAFT_15985.
2. L-Cystathionine <=> L-Cysteine. L-Cystathionine + H2O <=> L-Cysteine + Ammonia + 2-Oxobutanoate (R01001, EC 4.4.1.1). Catalysed by cystathionine gamma-lyase: TREMEDRAFT_69682.

[Betaine degradation, bacteria, betaine => pyruvate (module M00975, partly present)]
1. Betaine => N,N-Dimethylglycine. Reaction R13016. No gene is listed for this step.
2. N,N-Dimethylglycine => Sarcosine. Reaction R01564 or R01565 or R13028. No gene is listed for this step.
3. Sarcosine => Glycine. Sarcosine + H2O + Oxygen <=> Glycine + Formaldehyde + Hydrogen peroxide (R00610, EC 1.5.3.1). Catalysed by sarcosine oxidase / L-pipecolate oxidase: TREMEDRAFT_41277, TREMEDRAFT_60999, TREMEDRAFT_71288.
4. Glycine <=> L-Serine. 5,10-Methylenetetrahydrofolate + Glycine + H2O <=> Tetrahydrofolate + L-Serine (R00945, EC 2.1.2.1). Catalysed by glycine hydroxymethyltransferase: TREMEDRAFT_56379.
5. L-Serine => Pyruvate. L-Serine <=> Pyruvate + Ammonia (R00220, EC 4.3.1.19). Catalysed by threonine dehydratase: TREMEDRAFT_63892.

[Serine biosynthesis, glycerate-3P => serine (module M00020, partly present)]
1. 3-Phospho-D-glycerate <=> 3-Phosphonooxypyruvate. 3-Phospho-D-glycerate + NAD+ <=> 3-Phosphonooxypyruvate + NADH + H+ (R01513, EC 1.1.1.95). Catalysed by D-3-phosphoglycerate dehydrogenase / 2-oxoglutarate reductase: TREMEDRAFT_38645.
2. 3-Phosphonooxypyruvate <=> O-Phospho-L-serine. O-Phospho-L-serine + 2-Oxoglutarate <=> 3-Phosphonooxypyruvate + L-Glutamate (R04173, EC 2.6.1.52). Catalysed by phosphoserine aminotransferase: TREMEDRAFT_33737.
3. O-Phospho-L-serine => L-Serine. Reaction R00582. No gene is listed for this step.

[Further reactions]
Betaine aldehyde => Betaine. Betaine aldehyde + NAD+ + H2O <=> Betaine + NADH + 2 H+ (R02565, EC 1.2.1.8). Catalysed by aldehyde dehydrogenase family 7 member A1: TREMEDRAFT_61600.
Betaine aldehyde => Betaine. Betaine aldehyde + NADP+ + H2O <=> Betaine + NADPH + 2 H+ (R02566, EC 1.2.1.8). Catalysed by aldehyde dehydrogenase family 7 member A1: TREMEDRAFT_61600.
L-Threonine <=> Glycine. L-Threonine <=> Glycine + Acetaldehyde (R00751, EC 4.1.2.48). Catalysed by threonine aldolase: TREMEDRAFT_25705.
Glycine => Glyoxylate. Glycine + H2O + Oxygen <=> Glyoxylate + Ammonia + Hydrogen peroxide (R00366, EC 1.4.3.3). Catalysed by D-amino-acid oxidase: TREMEDRAFT_66830.
Aminoacetone => Methylglyoxal. Aminoacetone + H2O + Oxygen <=> Methylglyoxal + Ammonia + Hydrogen peroxide (R02529, EC 1.4.3.21). Catalysed by primary-amine oxidase: TREMEDRAFT_64863.
Glycine <=> Glyoxylate. Glycine + 2-Oxoglutarate <=> Glyoxylate + L-Glutamate (R00372, EC 2.6.1.44). Catalysed by alanine-glyoxylate transaminase / serine-glyoxylate transaminase / serine-pyruvate transaminase: TREMEDRAFT_45959.
Glycine => 5-Aminolevulinate. Succinyl-CoA + Glycine <=> 5-Aminolevulinate + CoA + CO2 (R00830, EC 2.3.1.37). Catalysed by 5-aminolevulinate synthase: TREMEDRAFT_43654.
Glycine <=> L-Allothreonine. L-Allothreonine <=> Glycine + Acetaldehyde (R06171, EC 4.1.2.48). Catalysed by threonine aldolase: TREMEDRAFT_25705.
L-Allothreonine => L-2-Amino-3-oxobutanoic acid. L-Allothreonine + NADP+ <=> L-2-Amino-3-oxobutanoic acid + NADPH + H+ (R10851, EC 1.1.1.381). Catalysed by 3-hydroxy acid dehydrogenase / malonic semialdehyde reductase: TREMEDRAFT_71654.
L-Threonine => 2-Oxobutanoate. L-Threonine <=> 2-Oxobutanoate + Ammonia (R00996, EC 4.3.1.19). Catalysed by threonine dehydratase: TREMEDRAFT_63892.
L-Serine <=> Hydroxypyruvate. L-Serine + Pyruvate <=> Hydroxypyruvate + L-Alanine (R00585, EC 2.6.1.51). Catalysed by alanine-glyoxylate transaminase / serine-glyoxylate transaminase / serine-pyruvate transaminase: TREMEDRAFT_45959.
L-Serine <=> Glycine. L-Serine + Glyoxylate <=> Hydroxypyruvate + Glycine (R00588, EC 2.6.1.45). Catalysed by alanine-glyoxylate transaminase / serine-glyoxylate transaminase / serine-pyruvate transaminase: TREMEDRAFT_45959.
D-Serine <=> Pyruvate. D-Serine <=> Pyruvate + Ammonia (R00221, EC 4.3.1.18). Catalysed by D-serine ammonia-lyase: TREMEDRAFT_68121.
L-Serine => L-Cysteine. L-Serine + Hydrogen sulfide <=> L-Cysteine + H2O (R00891, EC 4.2.1.22). Catalysed by cystathionine beta-synthase: TREMEDRAFT_15985.
L-Serine => Phosphatidylserine. CDP-diacylglycerol + L-Serine <=> CMP + Phosphatidylserine (R01800, EC 2.7.8.8). Catalysed by CDP-diacylglycerol---serine O-phosphatidyltransferase: TREMEDRAFT_40199.
L-Serine => L-Tryptophan. L-Serine + Indoleglycerol phosphate <=> L-Tryptophan + D-Glyceraldehyde 3-phosphate + H2O (R02722, EC 4.2.1.20). Catalysed by tryptophan synthase: TREMEDRAFT_43589.
D-Glycerate <=> Hydroxypyruvate. D-Glycerate + NAD+ <=> Hydroxypyruvate + NADH + H+ (R01388, EC 1.1.1.81). Catalysed by glyoxylate/hydroxypyruvate reductase: TREMEDRAFT_66924.
D-Glycerate <=> Hydroxypyruvate. D-Glycerate + NADP+ <=> Hydroxypyruvate + NADPH + H+ (R01392, EC 1.1.1.79, 1.1.1.81). Catalysed by glyoxylate/hydroxypyruvate reductase: TREMEDRAFT_66924.
D-Glycerate => 3-Phospho-D-glycerate. ATP + D-Glycerate <=> ADP + 3-Phospho-D-glycerate (R01514, EC 2.7.1.31). Catalysed by D-glycerate 3-kinase: TREMEDRAFT_17516.
2-Phospho-D-glycerate <=> 3-Phospho-D-glycerate (R01518, EC 5.4.2.12). Catalysed by 2,3-bisphosphoglycerate-independent phosphoglycerate mutase: TREMEDRAFT_72064.

[Modules complete in this genome]
Cysteine biosynthesis, homocysteine + serine => cysteine (M00338)
Threonine biosynthesis, aspartate => homoserine => threonine (M00018)
Glycine cleavage system (M00621)
